AGORA2 Clostridium innocuum I46: Vitamin B6 metabolism
Organism: Clostridium innocuum I46
4 reactions and 3 genes.

1. Erythrose 4-phosphate dehydrogenase (E4PD), EC 1.2.1.72
   D-Erythrose 4-phosphate + H2O + NAD+ <-> 4-Phospho-D-erythronate + 2 H+ + NADH  (cytosol)
   Genes: Clostridium_innocuum_I46__.RAST.CDS.4128

2. Pyridoxine biosynthesis glutamine amidotransferase (PLPS), EC 2.4.2.-
   Glyceraldehyde 3-phosphate + L-glutamine + D-ribulose 5-phosphate(2-) -> L-glutamate + 3 H2O + H+ + phosphate + Pyridoxal 5-phosphate  (cytosol)

3. O-Phospho-4-hydroxy-L-threonine:2-oxoglutarate aminotransferase (OHPBAT), EC 2.6.1.52
   L-glutamate + 2-Oxo-3-hydroxy-4-phosphobutanoate <-> 2-Oxoglutarate + O-Phospho-4-hydroxy-L-threonine  (cytosol)
   Genes: Clostridium_innocuum_I46__.RAST.CDS.4710

4. 4-Hydroxy-L-threonine synthase (4HTHRS), EC 4.2.3.1
   H2O + O-Phospho-4-hydroxy-L-threonine -> 4-Hydroxy-L-threonine + phosphate  (cytosol)
   Genes: Clostridium_innocuum_I46__.RAST.CDS.4500